# Biosynthesis of various plant secondary metabolites - Nocardiopsis flavescens
KEGG pathway nfe00999
Organism: Nocardiopsis flavescens (Prokaryotes > Bacteria > Actinomycetota > Nocardiopsis)
The steps and any description are KEGG's general ones. This genome's genes are matched to them by orthology.
Only part of this genome's gene assignments is listed here.
Class: Metabolism > Biosynthesis of other secondary metabolites

[Reactions]
cis-beta-D-Glucosyl-2-hydroxycinnamate => cis-2-Hydroxycinnamate. cis-beta-D-Glucosyl-2-hydroxycinnamate + H2O <=> cis-2-Hydroxycinnamate + D-Glucose (R04998, EC 3.2.1.21). Catalysed by beta-glucosidase: HUT17_02535.
